MapMan bin: Photosynthesis > calvin cycle > ribulose-1,5-bisphosphat carboxylase/oxygenase (RuBisCo) activity > RuBisCo regulation > ATP-dependent activase (RCA)
Species: Chenopodium quinoa
Database: MapMan bin assignment (PLAZA 5.0)
Identifier: 1.2.1.3.2
Parent bin: Photosynthesis > calvin cycle > ribulose-1,5-bisphosphat carboxylase/oxygenase (RuBisCo) activity > RuBisCo regulation

Genes assigned to this bin (2):
- AUR62012129
- LOC110722310 (ribulose bisphosphate carboxylase/oxygenase activase, chloroplastic)
